Clusters of the STRING functional association network
Organism: Equus caballus
Each line gives the genes, then the name.

BPHL, PRSS27, STAC3, R3HDM2, DAP, GRINA, ABLIM1 -> Mixed, incl. Positive regulation of voltage-gated calcium channel activity, and Death-associated protein
ZNF740, KIAA1191, ENSECAP00000032524, ENDOU, CLPTM1L -> Mixed, incl. Sphingomyelin phosphodiesterase 4, and Cleft lip and palate transmembrane 1
LRRC14B, PIK3IP1, TMEM267, C21H5orf34, LRRC14, C8orf82 -> Mixed, incl. Phosphatidylinositol 3-kinase catalytic subunit binding, and Leucine Rich repeat
NAP1L1, PHLDA1, CRYBG2, CRYBG1, BEND3, SOBP, SCML4, RTN4IP1, CCSER1, ENSECAP00000049586, ENSECAP00000052596 -> Mixed, incl. Gamma-crystallin-like, and Sine oculis-binding protein
NAP1L1, PHLDA1, BEND3, SOBP, SCML4, RTN4IP1 -> Mixed, incl. Sine oculis-binding protein, and Interaction between PHLDA1 and AURKA
PRR14, F7D1K6_HORSE, LOC100066617, LEXM, FAM227A, PET100, C7H11orf52, UBASH3A, LONRF2, TRAT1, MORC1, ENSECAP00000027390, WIZ, PCP2, LRIF1, ZNF24, RNF208, ZNF385C, LOC111771522, LOC100629390, KCNA3, ENSECAP00000042736, SMCHD1, MORC2, SNX22 -> Mixed, incl. Dosage compensation by inactivation of X chromosome, and Morc, S5 domain 2-like
PRR14, LOC100066617, FAM227A, PET100, C7H11orf52, UBASH3A, LONRF2, TRAT1, MORC1, ENSECAP00000027390, WIZ, PCP2, LRIF1, LOC111771522, LOC100629390, KCNA3, SMCHD1, MORC2 -> Mixed, incl. Dosage compensation by inactivation of X chromosome, and Morc, S5 domain 2-like
LOC100066617, PET100, MORC1, ENSECAP00000027390, PCP2, MORC2 -> Mixed, incl. Morc, S5 domain 2-like, and Immature T cell proliferation
PRR14, LONRF2, WIZ, LOC111771522, LOC100629390, SMCHD1 -> Mixed, incl. Random inactivation of X chromosome, and Tantalus-like
F7D1K6_HORSE, LEXM, ZNF24, RNF208, ZNF385C, ENSECAP00000042736, SNX22 -> Mixed, incl. Enhancer of rudimentary, and Positive regulation of oxidative phosphorylation
MRO, PRDM6, RNF220, TMEM131, C20H6orf141, SLC25A34, ERI3, CSRP2, RCCD1, ZNF671, CZIB, TTLL12, KLF14, CCDC24, ZBED6CL, ZFP14, ZNF510 -> Mixed, incl. Blastocyst hatching, and Transmembrane protein 131-like
MRO, PRDM6, RNF220, C20H6orf141, SLC25A34, ERI3, KLF14, CCDC24, ZBED6CL, ZFP14 -> Mixed, incl. Blastocyst hatching, and Regulation of sphingolipid mediated signaling pathway
MRO, RNF220, ERI3, KLF14, CCDC24 -> Mixed, incl. Regulation of sphingolipid mediated signaling pathway, and ERI-1-like, DEDDh 3-5 exonuclease domain
TMEM131, CSRP2, RCCD1, ZNF671, CZIB, TTLL12, ZNF510 -> Mixed, incl. Transmembrane protein 131-like, and H4K20me3 modified histone binding
GTF3C5, GTF3C1, GTF3C4, GTF3C2, GTF3C3 -> Transcription factor TFIIIC complex
C20H6orf62, OR1K1, F7DZS1_HORSE, LOC100070398, LOC100056577, LOC100057471, LOC111773810, LOC106781278, LOC100053897, LOC100066499, FAM111B, MAP4K4, TAGLN2, AADACL3, PFAS, EFCAB5, TMEM72, LOC102147438, DUSP15, PPP1R32, RBMS1, LOC111770768, BEST3, SCYL3, TMPRSS11E, C5H1orf52, ERICH6, NSRP1, TRIM47, LOC111772285, LOC111775908, TSPYL4, LOC100055039, OSTF1, TGFBR3L, C2H4orf45, LOC100055352, FAM222A, LOC111772282, RIPOR3, ENSECAP00000041872, SCYL1, C4H7orf57, OR7D2, LOC100057512, ENSECAP00000047420, TMEM98, LINGO2 -> Mostly uncharacterized, incl. Olfactory receptor subfamily 6C-like, and Spinal cord motor neuron differentiation
C20H6orf62, F7DZS1_HORSE, LOC100070398, LOC100056577, LOC100057471, LOC111773810, MAP4K4, AADACL3, PFAS, EFCAB5, TMEM72, LOC111770768, TMPRSS11E, ERICH6, NSRP1, TSPYL4, LOC100055039, C2H4orf45, LOC100055352, LOC111772282, RIPOR3, C4H7orf57, LOC100057512, LINGO2 -> Mixed, incl. Olfactory receptor subfamily 6C-like, and Nitrogen utilization
C20H6orf62, LOC111773810, MAP4K4, AADACL3, PFAS, EFCAB5, TMEM72, LOC111770768, TMPRSS11E, ERICH6, NSRP1, TSPYL4, C2H4orf45, LOC100055352, LOC111772282, RIPOR3, C4H7orf57, LOC100057512, LINGO2 -> Mostly uncharacterized, incl. Nitrogen utilization, and Negative regulation of Rho guanyl-nucleotide exchange factor activity
AADACL3, PFAS, EFCAB5, TMEM72, LOC111770768, TMPRSS11E, ERICH6, NSRP1, TSPYL4, C2H4orf45, RIPOR3, C4H7orf57 -> Mostly uncharacterized, incl. Nitrogen utilization, and Negative regulation of Rho guanyl-nucleotide exchange factor activity
AADACL3, EFCAB5, ERICH6, TSPYL4, C2H4orf45 -> Mixed, incl. Nitrogen utilization, and FAM194 protein
OR1K1, LOC100053897, LOC100066499, FAM111B, TAGLN2, LOC102147438, DUSP15, PPP1R32, RBMS1, BEST3, SCYL3, C5H1orf52, TRIM47, OSTF1, TGFBR3L, FAM222A, ENSECAP00000041872, SCYL1, OR7D2, ENSECAP00000047420, TMEM98 -> Mostly uncharacterized, incl. Spinal cord motor neuron differentiation, and Protein FAM222
OR1K1, LOC100053897, LOC100066499, FAM111B, TAGLN2, LOC102147438, RBMS1, TRIM47, OSTF1, ENSECAP00000047420 -> Mixed, incl. Coiled-coil domain-containing protein 159/163, and Trypsin-like peptidase domain
LOC100053897, FAM111B, TAGLN2, TRIM47, OSTF1 -> Mixed, incl. Trypsin-like peptidase domain, and Calponin repeat
DUSP15, PPP1R32, BEST3, SCYL3, C5H1orf52, TGFBR3L, FAM222A, ENSECAP00000041872, SCYL1, TMEM98 -> Mixed, incl. Protein FAM222, and protein-FAD linkage
DUSP15, PPP1R32, BEST3, TGFBR3L, TMEM98 -> Mixed, incl. protein-FAD linkage, and Zona pellucida-like domain
BORCS6, HPS1, BLOC1S4, HPS6, ELK4, BORCS7, BORCS8, LYST, MALRD1, ELK1, HPS3, SLC45A3, C4orf48, BLOC1S5, BLOC1S2, FNDC8, PCDH1, HPS4, SNAPIN, BLOC1S1, BORCS5, PHETA2, MROH6, PCDH19, CXXC4, FHAD1, PCMT1, SUSD4, ENSECAP00000032857, ZNF407, FAM168B, LOC100060806, ENSECAP00000039844, CDKL5, DTNBP1, TATDN1, ENSECAP00000042093, SEL1L3, HPS5, BCAS4, BCAS3, KXD1, TPD52L3, ENSECAP00000051631, TMEM132B -> Mixed, incl. BLOC complex, and BORC complex
BORCS6, HPS1, BLOC1S4, HPS6, ELK4, BORCS7, BORCS8, LYST, MALRD1, ELK1, HPS3, SLC45A3, C4orf48, BLOC1S5, BLOC1S2, PCDH1, HPS4, SNAPIN, BLOC1S1, BORCS5, MROH6, PCDH19, CXXC4, FHAD1, PCMT1, SUSD4, ENSECAP00000032857, ZNF407, FAM168B, LOC100060806, CDKL5, DTNBP1, TATDN1, SEL1L3, HPS5, BCAS4, BCAS3, KXD1, TMEM132B -> Mixed, incl. BLOC complex, and BORC complex
BORCS6, HPS1, BLOC1S4, HPS6, BORCS7, BORCS8, LYST, HPS3, BLOC1S5, BLOC1S2, HPS4, SNAPIN, BLOC1S1, BORCS5, PCDH19, PCMT1, ENSECAP00000032857, FAM168B, LOC100060806, CDKL5, DTNBP1, HPS5, KXD1, TMEM132B -> BLOC complex, and BORC complex
BORCS6, HPS1, BLOC1S4, HPS6, BORCS7, BORCS8, HPS3, BLOC1S5, BLOC1S2, HPS4, SNAPIN, BLOC1S1, BORCS5, PCMT1, ENSECAP00000032857, LOC100060806, DTNBP1, HPS5, KXD1 -> BLOC complex, and BORC complex
F6TWR4_HORSE, KIF2B, KIF11, DLGAP5, PTTG1, RACGAP1, KIF4A, CDCA2, PBK, TOP2A, SKA3, CDCA3, AURKB, KIF22, KIF23, KIF17, CDCA8, CENPA, KIF18A, KIF20A, CKAP2, TPX2, CDKN3, KIF2C, ARHGAP11A, MELK, ASPM, AURKC, ESPL1, KIF18B, KIF20B, CENPF, KIF14, PCLAF, CENPE, HJURP, CEP55, SKA1, INCENP, SPAG5, TTK, KIF15, PRC1, ECT2, KIFC1, NUSAP1, KIF2A, AURKA, LOC111770572 -> Mixed, incl. Kinesin motor, catalytic domain. ATPase., and Chromosome passenger complex
BLOC1S4, HPS6, HPS3, BLOC1S5, BLOC1S2, SNAPIN, BLOC1S1, ENSECAP00000032857, LOC100060806, DTNBP1, HPS5 -> BLOC complex
BLOC1S4, SNAPIN, BLOC1S1, LOC100060806, DTNBP1 -> Snapin/Pallidin, and Cappuccino
SNAPC3, SNAPC5, SNAPC2, SNAPC4, SNAPC1 -> snRNA-activating protein complex, and snRNA transcription
BORCS6, BORCS7, BORCS8, BORCS5, PCMT1, KXD1 -> BORC complex
ELK4, MALRD1, ELK1, SLC45A3, C4orf48, PCDH1, MROH6, CXXC4, FHAD1, SUSD4, ZNF407, TATDN1, SEL1L3, BCAS4, BCAS3 -> Mostly uncharacterized, incl. Cappuccino, and Aspartate N-acetyltransferase activity
FHAD1, SUSD4, ZNF407, TATDN1, SEL1L3, BCAS4, BCAS3 -> Mixed, incl. Cappuccino, and Deoxyribonuclease, TatD-related, conserved site
FNDC8, PHETA2, ENSECAP00000039844, ENSECAP00000042093, TPD52L3, ENSECAP00000051631 -> Tumour protein D52, and PH domain containing protein Boi1/Boi2-like
LOC100073135, TSPAN2, YIPF1, TRMT10A, YIPF2, EPHX4, YIPF3, TENM1, AFF2, LOC102149958, IER3IP1, ADAMTS3, CD300H, YIPF5, NEXMIF, PHYHD1, CCBE1, MNX1, YIPF4, YIF1B, TVP23A, TMEM86A, CDRT4 -> Mixed, incl. Yip1 domain, and Golgi apparatus membrane protein TVP23-like
YIPF1, TRMT10A, YIPF2, YIPF3, IER3IP1, YIPF5, PHYHD1, YIPF4, YIF1B, CDRT4 -> Yip1 domain, and tRNA N1-guanine methylation
YIPF1, YIPF2, YIPF5, YIPF4, YIF1B -> Yip1 domain
